Organism: Pseudoalteromonas peptidolytica F12-50-A1. Proteins placed by automatic annotation (unreviewed entries).

Sub-pathway: dimethylallyl diphosphate from (2E)-4-hydroxy-3-methylbutenyl diphosphate
Step 1 of 1: 4-hydroxy-3-methylbut-2-enyl diphosphate reductase (EC 1.17.7.4). Genes: ispH (PPEP_a0673, A0A8I0MTS4)
  isopentenyl diphosphate + 2 oxidized [2Fe-2S]-[ferredoxin] + H2O = (2E)-4-hydroxy-3-methylbut-2-enyl diphosphate + 2 reduced [2Fe-2S]-[ferredoxin] + 2 H(+) [RHEA:24488]
  dimethylallyl diphosphate + 2 oxidized [2Fe-2S]-[ferredoxin] + H2O = (2E)-4-hydroxy-3-methylbut-2-enyl diphosphate + 2 reduced [2Fe-2S]-[ferredoxin] + 2 H(+) [RHEA:24825]

Pathway: dimethylallyl diphosphate biosynthesis (isoprenoid biosynthesis) in Pseudoalteromonas peptidolytica F12-50-A1.
